EMBL GEMs Litorimicrobium taeanense DSM 22007: Pentose phosphate pathway
Organism: Litorimicrobium taeanense DSM 22007
12 reactions and 11 genes.
The model file names no subsystems; reactions are grouped by the subsystem or pathway that their identifiers have in BiGG, VMH, KEGG or MetaCyc, so a group may be only a fragment of its pathway.

1. Sedoheptulose 1,7-bisphosphate D-glyceraldehyde-3-phosphate-lyase, EC 4.1.2.13
   Sedoheptulose 1,7-bisphosphate ⇌ Dihydroxyacetone phosphate + D-Erythrose 4-phosphate  (cytosol)
   Genes: WP_090270327.1

2. Transaldolase, EC 2.2.1.2
   Glyceraldehyde 3-phosphate + Sedoheptulose 7-phosphate ⇌ D-Erythrose 4-phosphate + D-Fructose 6-phosphate  (cytosol)
   Genes: WP_090268122.1

3. Transketolase, EC 2.2.1.1
   D-Erythrose 4-phosphate + D-Xylulose 5-phosphate ⇌ D-Fructose 6-phosphate + Glyceraldehyde 3-phosphate  (cytosol)
   Genes: WP_090266811.1

4. Transketolase, EC 2.2.1.1
   Alpha-D-Ribose 5-phosphate + D-Xylulose 5-phosphate ⇌ Glyceraldehyde 3-phosphate + Sedoheptulose 7-phosphate  (cytosol)
   Genes: WP_090266811.1

5. Glucose 6-phosphate dehydrogenase, EC 1.1.1.49
   D-Glucose 6-phosphate + NADP+ ⇌ 6-phospho-D-glucono-1,5-lactone + H+ + NADPH  (cytosol)
   Genes: WP_090267023.1

6. 6-phosphogluconolactonase, EC 3.1.1.31
   6-phospho-D-glucono-1,5-lactone + H2O → 6-Phospho-D-gluconate + H+  (cytosol)
   Genes: WP_090267025.1

7. 6-phosphogluconate dehydratase, EC 4.2.1.12
   6-Phospho-D-gluconate → 2-Dehydro-3-deoxy-D-gluconate 6-phosphate + H2O  (cytosol)
   Genes: WP_090266583.1

8. 2-dehydro-3-deoxy-phosphogluconate aldolase, EC 4.1.2.55
   2-Dehydro-3-deoxy-D-gluconate 6-phosphate → Glyceraldehyde 3-phosphate + Pyruvate  (cytosol)
   Genes: WP_090267800.1

9. Glucose 6 phosphate isomerase, EC 5.3.1.9
   D-Glucose 6-phosphate ⇌ Beta D glucose 6 phosphate  (cytosol)
   Genes: WP_090267029.1

10. Beta-D-Glucose-6-phosphate NADP+ 1-oxoreductase, EC 1.1.1.49
   NADP+ + Beta D glucose 6 phosphate → 6-phospho-D-glucono-1,5-lactone + H+ + NADPH  (cytosol)
   Genes: WP_090267023.1

11. Ribose-5-phosphate isomerase, EC 5.3.1.6
   Alpha-D-Ribose 5-phosphate ⇌ D-Ribulose 5-phosphate  (cytosol)
   Genes: WP_090269603.1 or WP_090269679.1

12. Ribulose 5-phosphate 3-epimerase, EC 5.1.3.1
   D-Ribulose 5-phosphate ⇌ D-Xylulose 5-phosphate  (cytosol)
   Genes: WP_090268729.1

Genes: WP_090267800.1, WP_090266583.1, WP_090270327.1, WP_090267023.1, WP_090267029.1, WP_090267025.1, WP_090268729.1, WP_090269603.1, WP_090269679.1, WP_090268122.1, WP_090266811.1